S-adenosyl-L-methionine biosynthesis in Paraclostridium bifermentans

Class: Amino-acid biosynthesis. Proteins placed by automatic annotation (unreviewed entries).

Sub-pathway: S-adenosyl-L-methionine from L-methionine
Step 1 of 1: methionine adenosyltransferase (EC 2.5.1.6). Genes: metK (D4A35_05120, A0A5P3XCF5), metK (D4A35_11180, A0A5P3XGT0)
  L-methionine + ATP + H2O = S-adenosyl-L-methionine + phosphate + diphosphate [RHEA:21080]
